Cell Envelope Biosynthesis in Hymenobacter gelipurpurascens DSM 11116
Subsystem of EMBL GEMs Hymenobacter gelipurpurascens DSM 11116, a genome-scale metabolic model of Hymenobacter gelipurpurascens DSM 11116. It holds 99 reactions and 45 genes.
The model file names no subsystems; reactions are grouped by the subsystem or pathway that their identifiers have in BiGG, VMH, KEGG or MetaCyc, so a group may be only a fragment of its pathway.

1. 3-oxoacyl-[acyl-carrier-protein] reductase (n-C4:0), EC 1.1.1.100
   Acetoacetyl-ACP + H+ + NADPH <-> (3R)-3-Hydroxyacyl-[acyl-carrier protein] + NADP+  (cytosol)
   Genes: WP_088841604.1 or WP_088841749.1 or WP_088842647.1 or WP_088843064.1 or WP_088844631.1

2. 3-hydroxyacyl-[acyl-carrier-protein] dehydratase (n-C4:0), EC 4.2.1.58
   (3R)-3-Hydroxyacyl-[acyl-carrier protein] -> But-2-enoyl-[acyl-carrier protein] + H2O  (cytosol)

3. Enoyl-[acyl-carrier-protein] reductase (NADH) (n-C4:0), EC 2.3.1.-
   But-2-enoyl-[acyl-carrier protein] + H+ + NADH -> Butyryl-ACP (n-C4:0ACP) + NAD+  (cytosol)

4. 3-oxoacyl-[acyl-carrier-protein] synthase (n-C6:0), EC 2.3.1.86
   Butyryl-ACP (n-C4:0ACP) + H+ + Malonyl-[acyl-carrier protein] -> 3-Oxohexanoyl-[acyl-carrier protein] + Acyl carrier protein + CO2  (cytosol)
   Genes: WP_088842419.1 or WP_088842778.1 or WP_088843756.1 or WP_088845288.1

5. 3-oxoacyl-[acyl-carrier-protein] reductase (n-C6:0), EC 2.3.1.86
   3-Oxohexanoyl-[acyl-carrier protein] + H+ + NADPH <-> (R)-3-Hydroxyhexanoyl-[acyl-carrier protein] + NADP+  (cytosol)
   Genes: WP_088841604.1 or WP_088841749.1 or WP_088842647.1 or WP_088843064.1 or WP_088844631.1

6. 3-hydroxyacyl-[acyl-carrier-protein] dehydratase (n-C6:0), EC 4.2.1.59
   (R)-3-Hydroxyhexanoyl-[acyl-carrier protein] -> H2O + Trans-Hex-2-enoyl-[acyl-carrier protein]  (cytosol)

7. Enoyl-[acyl-carrier-protein] reductase (NADH) (n-C6:0), EC 2.3.1.-
   H+ + NADH + Trans-Hex-2-enoyl-[acyl-carrier protein] -> Hexanoyl-ACP (n-C6:0ACP) + NAD+  (cytosol)

8. 3-oxoacyl-[acyl-carrier-protein] synthase (n-C8:0), EC 2.3.1.86
   H+ + Hexanoyl-ACP (n-C6:0ACP) + Malonyl-[acyl-carrier protein] -> 3-Oxooctanoyl-[acyl-carrier protein] + Acyl carrier protein + CO2  (cytosol)
   Genes: WP_088842419.1 or WP_088842778.1 or WP_088843756.1 or WP_088845288.1

9. 3-oxoacyl-[acyl-carrier-protein] reductase (n-C8:0), EC 2.3.1.86
   3-Oxooctanoyl-[acyl-carrier protein] + H+ + NADPH <-> (R)-3-Hydroxyoctanoyl-[acyl-carrier protein] + NADP+  (cytosol)
   Genes: WP_088841604.1 or WP_088841749.1 or WP_088842647.1 or WP_088843064.1 or WP_088844631.1

10. Acyl-[acyl-carrier-protein] synthetase (n-C14:0), EC 6.2.1.20
   Acyl carrier protein + ATP + Tetradecanoate (n-C14:0) -> AMP + Myristoyl-ACP (n-C14:0ACP) + Diphosphate  (cytosol)

11. 3-oxoacyl-[acyl-carrier-protein] synthase (n-C16:0), EC 2.3.1.86
   H+ + Malonyl-[acyl-carrier protein] + Myristoyl-ACP (n-C14:0ACP) -> 3-Oxohexadecanoyl-[acyl-carrier protein] + Acyl carrier protein + CO2  (cytosol)
   Genes: WP_088842419.1 or WP_088842778.1 or WP_088843756.1 or WP_088845288.1

12. 3-oxoacyl-[acyl-carrier-protein] reductase (n-C16:0), EC 2.3.1.86
   3-Oxohexadecanoyl-[acyl-carrier protein] + H+ + NADPH <-> R-3-hydroxypalmitoyl-[acyl-carrier protein] + NADP+  (cytosol)
   Genes: WP_088841604.1 or WP_088841749.1 or WP_088842647.1 or WP_088843064.1 or WP_088844631.1

13. 3-hydroxyacyl-[acyl-carrier-protein] dehydratase (n-C16:0), EC 4.2.1.59
   R-3-hydroxypalmitoyl-[acyl-carrier protein] -> H2O + Trans-Hexadec-2-enoyl-[acyl-carrier protein]  (cytosol)

14. Enoyl-[acyl-carrier-protein] reductase (NADH) (n-C16:0), EC 1.3.1.9
   H+ + NADH + Trans-Hexadec-2-enoyl-[acyl-carrier protein] -> NAD+ + Palmitoyl-ACP (n-C16:0ACP)  (cytosol)

15. 3-oxoacyl-[acyl-carrier-protein] synthase (n-C18:0), EC 2.3.1.41
   H+ + Malonyl-[acyl-carrier protein] + Palmitoyl-ACP (n-C16:0ACP) -> 3-Oxooctadecanoyl-[acyl-carrier protein] + Acyl carrier protein + CO2  (cytosol)
   Genes: WP_088842419.1 or WP_088842778.1 or WP_088843756.1 or WP_088845288.1

16. 3-oxoacyl-[acyl-carrier-protein] reductase (n-C18:0), EC 1.1.1.100
   3-Oxooctadecanoyl-[acyl-carrier protein] + H+ + NADPH <-> (R)-3-Hydroxyoctadecanoyl-[acyl-carrier protein] + NADP+  (cytosol)
   Genes: WP_088841604.1 or WP_088841749.1 or WP_088842647.1 or WP_088843064.1 or WP_088844631.1

17. 3-hydroxyacyl-[acyl-carrier-protein] dehydratase (n-C18:0), EC 4.2.1.61
   (R)-3-Hydroxyoctadecanoyl-[acyl-carrier protein] -> H2O + Trans-octadec-2-enoyl-[acyl-carrier protein]  (cytosol)

18. Enoyl-[acyl-carrier-protein] reductase (NADPH) (n-C18:0), EC 1.3.1.10
   H+ + NADPH + Trans-octadec-2-enoyl-[acyl-carrier protein] -> NADP+ + Octadecanoyl-ACP (n-C18:0ACP)  (cytosol)

19. Acyl-[acyl-carrier-protein] synthetase  (n-C16:0), EC 6.2.1.20
   Acyl carrier protein + ATP + Hexadecanoate (n-C16:0) -> AMP + Palmitoyl-ACP (n-C16:0ACP) + Diphosphate  (cytosol)

20. Fatty-acyl-ACP hydrolase, EC 3.1.2.14
   H2O + Palmitoyl-ACP (n-C16:0ACP) -> Acyl carrier protein + H+ + Hexadecanoate (n-C16:0)  (cytosol)
   Genes: WP_088842013.1

21. Acyl-[acyl-carrier-protein] synthetase  (n-C16:1)
   Acyl carrier protein + ATP + Hexadecenoate (n-C16:1) -> AMP + Cis-hexadec-9-enoyl-[acyl-carrier protein] (n-C16:1) + Diphosphate  (cytosol)

22. 3-oxoacyl-[acyl-carrier-protein] synthase (n-C18:1), EC 2.3.1.179
   H+ + Cis-hexadec-9-enoyl-[acyl-carrier protein] (n-C16:1) + Malonyl-[acyl-carrier protein] -> 3-oxo-cis-vacc-11-enoyl-[acyl-carrier protein] + Acyl carrier protein + CO2  (cytosol)
   Genes: WP_088842419.1 or WP_088842778.1 or WP_088843756.1 or WP_088845288.1

23. 3-oxoacyl-[acyl-carrier-protein] reductase (n-C18:1), EC 1.1.1.100
   3-oxo-cis-vacc-11-enoyl-[acyl-carrier protein] + H+ + NADPH -> (R)-3-hydroxy-cis-vacc-11-enoyl-[acyl-carrier protein] + NADP+  (cytosol)
   Genes: WP_088841604.1 or WP_088841749.1 or WP_088842647.1 or WP_088843064.1 or WP_088844631.1

24. 3-hydroxyacyl-[acyl-carrier-protein] dehydratase (n-C18:1), EC 4.2.1.61
   (R)-3-hydroxy-cis-vacc-11-enoyl-[acyl-carrier protein] -> H2O + Trans-3-cis-11-vacceoyl-[acyl-carrier protein]  (cytosol)

25. Enoyl-[acyl-carrier-protein] reductase (NADPH) (n-C18:1), EC 1.3.1.10
   H+ + NADPH + Trans-3-cis-11-vacceoyl-[acyl-carrier protein] -> NADP+ + Cis-octadec-11-enoyl-[acyl-carrier protein] (n-C18:1)  (cytosol)

26. Acyl-[acyl-carrier-protein] synthetase  (n-C18:1)
   Acyl carrier protein + ATP + Octadecenoate (n-C18:1) -> AMP + Cis-octadec-11-enoyl-[acyl-carrier protein] (n-C18:1) + Diphosphate  (cytosol)

27. Acyl-[acyl-carrier-protein] synthetase  (n-C18:0), EC 6.2.1.20
   Acyl carrier protein + ATP + Octadecanoate (n-C18:0) -> AMP + Octadecanoyl-ACP (n-C18:0ACP) + Diphosphate  (cytosol)

28. Acyl-[acyl-carrier-protein] synthetase  (n-C10:0), EC 6.2.1.20
   Acyl carrier protein + ATP + Decanoate (n-C10:0) -> AMP + Decanoyl-ACP (n-C10:0ACP) + Diphosphate  (cytosol)

29. 3-oxoacyl-[acyl-carrier-protein] synthase (n-C12:0), EC 2.3.1.86
   Decanoyl-ACP (n-C10:0ACP) + H+ + Malonyl-[acyl-carrier protein] -> 3-Oxododecanoyl-[acyl-carrier protein] + Acyl carrier protein + CO2  (cytosol)
   Genes: WP_088842419.1 or WP_088842778.1 or WP_088843756.1 or WP_088845288.1

30. 3-oxoacyl-[acyl-carrier-protein] reductase (n-C12:0), EC 2.3.1.86
   3-Oxododecanoyl-[acyl-carrier protein] + H+ + NADPH <-> (R)-3-Hydroxydodecanoyl-[acyl-carrier protein] + NADP+  (cytosol)
   Genes: WP_088841604.1 or WP_088841749.1 or WP_088842647.1 or WP_088843064.1 or WP_088844631.1

31. Acyl-[acyl-carrier-protein] synthetase  (n-C8:0), EC 6.2.1.
   Acyl carrier protein + ATP + Octanoate (n-C8:0) -> AMP + Octanoyl-ACP (n-C8:0ACP) + Diphosphate  (cytosol)

32. 3-oxoacyl-[acyl-carrier-protein] synthase (n-C10:0), EC 2.3.1.86
   H+ + Malonyl-[acyl-carrier protein] + Octanoyl-ACP (n-C8:0ACP) -> 3-Oxodecanoyl-[acyl-carrier protein] + Acyl carrier protein + CO2  (cytosol)
   Genes: WP_088842419.1 or WP_088842778.1 or WP_088843756.1 or WP_088845288.1

33. 3-oxoacyl-[acyl-carrier-protein] reductase (n-C10:0), EC 2.3.1.86
   3-Oxodecanoyl-[acyl-carrier protein] + H+ + NADPH <-> (R)-3-Hydroxydecanoyl-[acyl-carrier protein] + NADP+  (cytosol)
   Genes: WP_088841604.1 or WP_088841749.1 or WP_088842647.1 or WP_088843064.1 or WP_088844631.1

34. 3-hydroxyacyl-[acyl-carrier-protein] dehydratase (n-C10:0), EC 4.2.1.59
   (R)-3-Hydroxydecanoyl-[acyl-carrier protein] -> H2O + Trans-Dec-2-enoyl-[acyl-carrier protein]  (cytosol)

35. Enoyl-[acyl-carrier-protein] reductase (NADH) (n-C10:0), EC 2.3.1.-
   H+ + NADH + Trans-Dec-2-enoyl-[acyl-carrier protein] -> Decanoyl-ACP (n-C10:0ACP) + NAD+  (cytosol)

36. Fatty-acyl-ACP hydrolase, EC 3.1.2.21
   Decanoyl-ACP (n-C10:0ACP) + H2O -> Acyl carrier protein + Decanoate (n-C10:0) + H+  (cytosol)
   Genes: WP_088842013.1

37. Trans-2-decenoyl-ACP isomerase
   Trans-Dec-2-enoyl-[acyl-carrier protein] <-> Cis-dec-3-enoyl-[acyl-carrier protein] (n-C10:1)  (cytosol)

38. 3-oxoacyl-[acyl-carrier-protein] synthase (n-C12:1), EC 2.3.1.41
   Cis-dec-3-enoyl-[acyl-carrier protein] (n-C10:1) + H+ + Malonyl-[acyl-carrier protein] -> 3-oxo-cis-dodec-5-enoyl-[acyl-carrier protein] + Acyl carrier protein + CO2  (cytosol)
   Genes: WP_088842419.1 or WP_088842778.1 or WP_088843756.1 or WP_088845288.1

39. 3-oxoacyl-[acyl-carrier-protein] reductase (n-C12:1), EC 1.1.1.100
   3-oxo-cis-dodec-5-enoyl-[acyl-carrier protein] + H+ + NADPH -> (R)-3-hydroxy-cis-dodec-5-enoyl-[acyl-carrier protein] + NADP+  (cytosol)
   Genes: WP_088841604.1 or WP_088841749.1 or WP_088842647.1 or WP_088843064.1 or WP_088844631.1

40. 3-hydroxyacyl-[acyl-carrier-protein] dehydratase (n-C12:1), EC 4.2.1.61
   (R)-3-hydroxy-cis-dodec-5-enoyl-[acyl-carrier protein] -> H2O + Trans-3-cis-5-dodecenoyl-[acyl-carrier protein]  (cytosol)

41. Enoyl-[acyl-carrier-protein] reductase (NADH) (n-C12:1), EC 1.3.1.9
   H+ + NADH + Trans-3-cis-5-dodecenoyl-[acyl-carrier protein] -> Cis-dodec-5-enoyl-[acyl-carrier protein] (n-C12:1) + NAD+  (cytosol)

42. 3-oxoacyl-[acyl-carrier-protein] synthase (n-C14:1), EC 2.3.1.41
   Cis-dodec-5-enoyl-[acyl-carrier protein] (n-C12:1) + H+ + Malonyl-[acyl-carrier protein] -> 3-oxo-cis-myristol-7-eoyl-[acyl-carrier protein] + Acyl carrier protein + CO2  (cytosol)
   Genes: WP_088842419.1 or WP_088842778.1 or WP_088843756.1 or WP_088845288.1

43. 3-oxoacyl-[acyl-carrier-protein] reductase (n-C14:1), EC 1.1.1.100
   3-oxo-cis-myristol-7-eoyl-[acyl-carrier protein] + H+ + NADPH -> (R)-3-hydroxy-cis-myristol-7-eoyl-[acyl-carrier protein] + NADP+  (cytosol)
   Genes: WP_088841604.1 or WP_088841749.1 or WP_088842647.1 or WP_088843064.1 or WP_088844631.1

44. 3-hydroxyacyl-[acyl-carrier-protein] dehydratase (n-C14:1), EC 4.2.1.61
   (R)-3-hydroxy-cis-myristol-7-eoyl-[acyl-carrier protein] -> H2O + Trans-3-cis-7-myristoleoyl-[acyl-carrier protein]  (cytosol)

45. Enoyl-[acyl-carrier-protein] reductase (NADH) (n-C14:1), EC 1.3.1.9
   H+ + NADH + Trans-3-cis-7-myristoleoyl-[acyl-carrier protein] -> NAD+ + Cis-tetradec-7-enoyl-[acyl-carrier protein] (n-C14:1)  (cytosol)

46. 3-oxoacyl-[acyl-carrier-protein] synthase (n-C16:1), EC 2.3.1.41
   H+ + Malonyl-[acyl-carrier protein] + Cis-tetradec-7-enoyl-[acyl-carrier protein] (n-C14:1) -> 3-oxo-cis-palm-9-eoyl-[acyl-carrier protein] + Acyl carrier protein + CO2  (cytosol)
   Genes: WP_088842419.1 or WP_088842778.1 or WP_088843756.1 or WP_088845288.1

47. 3-oxoacyl-[acyl-carrier-protein] reductase (n-C16:1), EC 1.1.1.100
   3-oxo-cis-palm-9-eoyl-[acyl-carrier protein] + H+ + NADPH -> (R)-3-hydroxy-cis-palm-9-eoyl-[acyl-carrier protein] + NADP+  (cytosol)
   Genes: WP_088841604.1 or WP_088841749.1 or WP_088842647.1 or WP_088843064.1 or WP_088844631.1

48. 3-hydroxyacyl-[acyl-carrier-protein] dehydratase (n-C16:1), EC 4.2.1.61
   (R)-3-hydroxy-cis-palm-9-eoyl-[acyl-carrier protein] -> H2O + Trans-3-cis-9-palmitoleoyl-[acyl-carrier protein]  (cytosol)

49. Enoyl-[acyl-carrier-protein] reductase (NADH) (n-C16:1), EC 1.3.1.9
   H+ + NADH + Trans-3-cis-9-palmitoleoyl-[acyl-carrier protein] -> Cis-hexadec-9-enoyl-[acyl-carrier protein] (n-C16:1) + NAD+  (cytosol)

50. Fatty-acyl-ACP hydrolase, EC 3.1.2.14
   H2O + Cis-hexadec-9-enoyl-[acyl-carrier protein] (n-C16:1) -> Acyl carrier protein + H+ + Hexadecenoate (n-C16:1)  (cytosol)
   Genes: WP_088842013.1

51. Fatty-acyl-ACP hydrolase, EC 3.1.2.21
   H2O + Octanoyl-ACP (n-C8:0ACP) -> Acyl carrier protein + H+ + Octanoate (n-C8:0)  (cytosol)
   Genes: WP_088842013.1

52. Fatty-acyl-ACP hydrolase, EC 3.1.2.14
   H2O + Myristoyl-ACP (n-C14:0ACP) -> Acyl carrier protein + H+ + Tetradecanoate (n-C14:0)  (cytosol)
   Genes: WP_088842013.1

53. 3-oxoacyl-[acyl-carrier-protein] synthase (n-C14:0), EC 2.3.1.86
   Dodecanoyl-ACP (n-C12:0ACP) + H+ + Malonyl-[acyl-carrier protein] -> 3-Oxotetradecanoyl-[acyl-carrier protein] + Acyl carrier protein + CO2  (cytosol)
   Genes: WP_088842419.1 or WP_088842778.1 or WP_088843756.1 or WP_088845288.1

54. 3-oxoacyl-[acyl-carrier-protein] reductase (n-C14:0), EC 2.3.1.86
   3-Oxotetradecanoyl-[acyl-carrier protein] + H+ + NADPH <-> (R)-3-Hydroxytetradecanoyl-[acyl-carrier protein] + NADP+  (cytosol)
   Genes: WP_088841604.1 or WP_088841749.1 or WP_088842647.1 or WP_088843064.1 or WP_088844631.1

55. D-alanine-D-alanine ligase (reversible), EC 6.3.2.4
   2 D-Alanine + ATP <-> ADP + D-Alanyl-D-alanine + H+ + Phosphate  (cytosol)
   Genes: WP_088842900.1

56. UDP-N-acetylmuramoyl-L-alanyl-D-glutamyl-meso-2,6-diaminopimeloyl-D-alanyl-D-alanine synthetase, EC 6.3.2.10
   D-Alanyl-D-alanine + ATP + UDP-N-acetylmuramoyl-L-alanyl-D-gamma-glutamyl-meso-2,6-diaminopimelate -> ADP + H+ + Phosphate + UDP-N-acetylmuramoyl-L-alanyl-D-glutamyl-meso-2,6-diaminopimeloyl-D-alanyl-D-alanine  (cytosol)
   Genes: WP_088844464.1

57. Phospho-N-acetylmuramoyl-pentapeptide-transferase (meso-2,6-diaminopimelate), EC 2.7.8.13
   Undecaprenyl phosphate + UDP-N-acetylmuramoyl-L-alanyl-D-glutamyl-meso-2,6-diaminopimeloyl-D-alanyl-D-alanine -> Undecaprenyl-diphospho-N-acetylmuramoyl-L-alanyl-D-glutamyl-meso-2,6-diaminopimeloyl-D-alanyl-D-alanine + UMP  (cytosol)
   Genes: WP_088842988.1

58. UDP-N-acetylglucosamine-N-acetylmuramyl-(pentapeptide)pyrophosphoryl-undecaprenol N-acetylglucosamine transferase, EC 2.4.1.227
   UDP-N-acetyl-D-glucosamine + Undecaprenyl-diphospho-N-acetylmuramoyl-L-alanyl-D-glutamyl-meso-2,6-diaminopimeloyl-D-alanyl-D-alanine -> H+ + Undecaprenyl-diphospho-N-acetylmuramoyl-(N-acetylglucosamine)-L-ala-D-glu-meso-2,6-diaminopimeloyl-D-ala-D-ala + UDP  (cytosol)
   Genes: WP_088842985.1

59. Ethanolamine ammonia-lyase, EC 4.3.1.7
   Ethanolamine -> Acetaldehyde + Ammonium  (cytosol)
   Genes: WP_088844715.1 and WP_088844717.1

60. Fatty-acid-CoA ligase (decanoate transport via vectoral Co-A coupling)
   ATP [cytosol] + CoA [cytosol] + Decanoate (n-C10:0) [periplasm] + H+ [periplasm] -> AMP [cytosol] + Decanoyl-CoA (n-C10:0CoA) [cytosol] + H+ [cytosol] + Diphosphate [cytosol]
   Genes: WP_088845056.1

61. Fatty-acid-CoA ligase (dodecanoate transport via vectoral Co-A coupling)
   ATP [cytosol] + CoA [cytosol] + Dodecanoate (n-C12:0) [periplasm] + H+ [periplasm] -> AMP [cytosol] + Dodecanoyl-CoA (n-C12:0CoA) [cytosol] + H+ [cytosol] + Diphosphate [cytosol]
   Genes: WP_088845056.1

62. Fatty-acid-CoA ligase (tetradecanoate transport via vectoral Co-A coupling)
   ATP [cytosol] + CoA [cytosol] + H+ [periplasm] + Tetradecanoate (n-C14:0) [periplasm] -> AMP [cytosol] + H+ [cytosol] + Diphosphate [cytosol] + Tetradecanoyl-CoA (n-C14:0CoA) [cytosol]
   Genes: WP_088845056.1

63. Fatty-acid-CoA thioesterase (tetradecanoate), EC 3.1.2.2
   H2O + Tetradecanoyl-CoA (n-C14:0CoA) -> CoA + H+ + Tetradecanoate (n-C14:0)  (cytosol)
   Genes: WP_088844972.1

64. Fatty-acid-CoA ligase (tetradecenoate transport via vectoral Co-A coupling)
   ATP [cytosol] + CoA [cytosol] + H+ [periplasm] + Tetradecenoate (n-C14:1) [periplasm] -> AMP [cytosol] + H+ [cytosol] + Diphosphate [cytosol] + Tetradecenoyl-CoA (n-C14:1CoA) [cytosol]
   Genes: WP_088845056.1

65. Fatty-acid-CoA ligase (hexadecanoate transport via vectoral Co-A coupling)
   ATP [cytosol] + CoA [cytosol] + H+ [periplasm] + Hexadecanoate (n-C16:0) [periplasm] -> AMP [cytosol] + H+ [cytosol] + Palmitoyl-CoA (n-C16:0CoA) [cytosol] + Diphosphate [cytosol]
   Genes: WP_088845056.1

66. Fatty-acid-CoA thioesterase (hexadecanoate), EC 3.1.2.22
   H2O + Palmitoyl-CoA (n-C16:0CoA) -> CoA + H+ + Hexadecanoate (n-C16:0)  (cytosol)
   Genes: WP_088844972.1

67. Fatty-acid-CoA ligase (hexadecenoate transport via vectoral Co-A coupling)
   ATP [cytosol] + CoA [cytosol] + H+ [periplasm] + Hexadecenoate (n-C16:1) [periplasm] -> AMP [cytosol] + H+ [cytosol] + Hexadecenoyl-CoA (n-C16:1CoA) [cytosol] + Diphosphate [cytosol]
   Genes: WP_088845056.1

68. Fatty-acid-CoA thioesterase (hexadecenoate)
   H2O + Hexadecenoyl-CoA (n-C16:1CoA) -> CoA + H+ + Hexadecenoate (n-C16:1)  (cytosol)
   Genes: WP_088844972.1

69. Fatty-acid-CoA ligase (octadecanoate transport via vectoral Co-A coupling)
   ATP [cytosol] + CoA [cytosol] + H+ [periplasm] + Octadecanoate (n-C18:0) [periplasm] -> AMP [cytosol] + H+ [cytosol] + Diphosphate [cytosol] + Stearoyl-CoA (n-C18:0CoA) [cytosol]
   Genes: WP_088845056.1

70. Fatty-acid-CoA ligase (octadecenoate transport via vectoral Co-A coupling)
   ATP [cytosol] + CoA [cytosol] + H+ [periplasm] + Octadecenoate (n-C18:1) [periplasm] -> AMP [cytosol] + H+ [cytosol] + Octadecenoyl-CoA (n-C18:1CoA) [cytosol] + Diphosphate [cytosol]
   Genes: WP_088845056.1

71. Fatty-acid-CoA ligase (hexanoate transport via vectoral Co-A coupling)
   ATP [cytosol] + CoA [cytosol] + H+ [periplasm] + Hexanoate (n-C6:0) [periplasm] -> AMP [cytosol] + H+ [cytosol] + Hexanoyl-CoA (n-C6:0CoA) [cytosol] + Diphosphate [cytosol]
   Genes: WP_088845056.1

72. Fatty-acid-CoA ligase (octanoate transport via vectoral Co-A coupling)
   ATP [cytosol] + CoA [cytosol] + H+ [periplasm] + Octanoate (n-C8:0) [periplasm] -> AMP [cytosol] + H+ [cytosol] + Octanoyl-CoA (n-C8:0CoA) [cytosol] + Diphosphate [cytosol]
   Genes: WP_088845056.1

73. Fatty-acid-CoA thioesterase (octanoate)
   H2O + Octanoyl-CoA (n-C8:0CoA) -> CoA + H+ + Octanoate (n-C8:0)  (cytosol)

74. Glucosamine-1-phosphate N-acetyltransferase, EC 2.3.1.157
   Acetyl-CoA + D-Glucosamine 1-phosphate -> N-Acetyl-D-glucosamine 1-phosphate + CoA + H+  (cytosol)
   Genes: WP_088844148.1 or WP_088845505.1

75. UDP-N-acetylglucosamine diphosphorylase, EC 2.7.7.23
   N-Acetyl-D-glucosamine 1-phosphate + H+ + UTP -> Diphosphate + UDP-N-acetyl-D-glucosamine  (cytosol)
   Genes: WP_088844148.1 or WP_088845505.1

76. UDP-N-acetylglucosamine 1-carboxyvinyltransferase, EC 2.5.1.7
   Phosphoenolpyruvate + UDP-N-acetyl-D-glucosamine -> Phosphate + UDP-N-acetyl-3-O-(1-carboxyvinyl)-D-glucosamine  (cytosol)
   Genes: WP_088842435.1

77. UDP-N-acetylenolpyruvoylglucosamine reductase, EC 1.3.1.98
   H+ + NADPH + UDP-N-acetyl-3-O-(1-carboxyvinyl)-D-glucosamine -> NADP+ + UDP-N-acetylmuramate  (cytosol)
   Genes: WP_088841803.1

78. UDP-N-acetylmuramoyl-L-alanine synthetase, EC 6.3.2.8
   L-Alanine + ATP + UDP-N-acetylmuramate -> ADP + H+ + Phosphate + UDP-N-acetylmuramoyl-L-alanine  (cytosol)
   Genes: WP_088842984.1

79. UDP-N-acetylmuramoyl-L-alanyl-D-glutamate synthetase, EC 6.3.2.9
   ATP + D-Glutamate + UDP-N-acetylmuramoyl-L-alanine -> ADP + H+ + Phosphate + UDP-N-acetylmuramoyl-L-alanyl-D-glutamate  (cytosol)
   Genes: WP_088842987.1

80. UDP-N-acetylmuramoyl-L-alanyl-D-glutamyl-meso-2,6-diaminopimelate synthetase, EC 6.3.2.13
   Meso-2,6-Diaminoheptanedioate + ATP + UDP-N-acetylmuramoyl-L-alanyl-D-glutamate -> ADP + H+ + Phosphate + UDP-N-acetylmuramoyl-L-alanyl-D-gamma-glutamyl-meso-2,6-diaminopimelate  (cytosol)
   Genes: WP_088843723.1

81. Alpha-D-glucose cytidylyltransferase, EC 2.7.7.33
   CTP + D-Glucose 1-phosphate + H+ <-> Diphosphate + CDP-glucose  (cytosol)
   Genes: WP_088842881.1

82. CDP glucose 4 6 dehydratase, EC 4.2.1.45
   CDP-glucose -> H2O + CDP-4-dehydro-6-deoxy-D-glucose  (cytosol)

83. CDP 4 dehydro 6 deoxyglucose reductase
   H+ + NADH + CDP-4-dehydro-6-deoxy-D-glucose -> H2O + NAD+ + CDP-4-dehydro-3-6-dideoxy-D-glucose  (cytosol)

84. CDP abequose synthase
   H+ + NADH + CDP-4-dehydro-3-6-dideoxy-D-glucose -> NAD+ + CDP-abequose  (cytosol)

85. Glucose-1-phosphate thymidylyltransferase, EC 2.7.7.24
   DTTP + D-Glucose 1-phosphate + H+ -> DTDPglucose + Diphosphate  (cytosol)
   Genes: WP_088842881.1 or WP_088845182.1

86. DTDPglucose 4,6-dehydratase, EC 4.2.1.46
   DTDPglucose -> DTDP-4-dehydro-6-deoxy-D-glucose + H2O  (cytosol)
   Genes: WP_088842572.1 or WP_088844596.1 or WP_088845180.1

87. DTDP-4-dehydrorhamnose 3,5-epimerase, EC 5.1.3.13
   DTDP-4-dehydro-6-deoxy-D-glucose -> DTDP-4-dehydro-6-deoxy-L-mannose  (cytosol)
   Genes: WP_088842877.1 or WP_088844465.1

88. DTDP-4-dehydrorhamnose reductase, EC 1.1.1.133
   DTDP-4-dehydro-6-deoxy-L-mannose + H+ + NADPH -> DTDP-L-rhamnose + NADP+  (cytosol)
   Genes: WP_088843423.1

89. UTP-glucose-1-phosphate uridylyltransferase (irreversible), EC 2.7.7.9
   D-Glucose 1-phosphate + H+ + UTP -> Diphosphate + UDPglucose  (cytosol)
   Genes: WP_088845311.1

90. UDPglucose 6-dehydrogenase, EC 1.1.1.22
   H2O + 2 NAD+ + UDPglucose -> 3 H+ + 2 NADH + UDP-D-glucuronate  (cytosol)
   Genes: WP_088842872.1 or WP_088843312.1

91. Glutamine-fructose-6-phosphate transaminase, EC 2.6.1.16
   D-Fructose 6-phosphate + L-Glutamine -> D-Glucosamine 6-phosphate + L-Glutamate  (cytosol)
   Genes: WP_088845018.1

92. Phosphoglucosamine mutase, EC 5.4.2.10
   D-Glucosamine 1-phosphate <-> D-Glucosamine 6-phosphate  (cytosol)

93. Glutamate racemase, EC 5.1.1.3
   D-Glutamate <-> L-Glutamate  (cytosol)
   Genes: WP_088841568.1

94. O-antigen Acetyl-Transferase
   Acetyl-CoA + Undecaprenyl diphosphate galactose-rhamnose-mannose-abequose -> CoA + Undecaprenyl diphosphate galactose-rhamnose-mannose-abequose-acetyl  (cytosol)

95. Undecaprenyl-diphosphatase
   H2O + Undecaprenyl diphosphate -> H+ + Phosphate + Undecaprenyl phosphate  (cytosol)
   Genes: WP_088842059.1 or WP_088843878.1

96. Undecaprenyl phosphate 4-amino-4-deoxy L-arabinose synthase
   Undecaprenyl phosphate + Uridine 5''-diphospho-{beta}-4-deoxy-4-amino-L-arabinose -> Undecaprenyl phosphate-4-amino-4-deoxy-L-arabinose + UDP  (cytosol)
   Genes: WP_088841390.1 or WP_088843287.1

97. Undecaprenyl-diphosphatase (periplasm)
   H2O + Undecaprenyl diphosphate -> H+ + Phosphate + Undecaprenyl phosphate  (extracellular space)
   Genes: WP_088843878.1

98. GDP-mannose phyrophosphatase, EC 3.6.1.21
   GDP-D-mannose + H2O -> GMP + 2 H+ + D-Mannose 1-phosphate  (cytosol)
   Genes: WP_088841885.1

99. Mannose-1-phosphate guanylyltransferase (GDP), EC 2.7.7.22
   GDP + H+ + D-Mannose 1-phosphate -> GDP-D-mannose + Phosphate  (cytosol)
   Genes: WP_088842255.1 or WP_088844130.1

Genes: WP_088841604.1, WP_088841749.1, WP_088842647.1, WP_088843064.1, WP_088844631.1, WP_088842419.1, WP_088842778.1, WP_088843756.1, WP_088845288.1, WP_088842900.1, WP_088844715.1, WP_088844717.1, WP_088842013.1, WP_088844972.1, WP_088845056.1, WP_088844148.1, WP_088845505.1, WP_088842881.1, WP_088845182.1, WP_088845311.1, WP_088841885.1, WP_088845018.1, WP_088841568.1, WP_088842255.1, WP_088844130.1, WP_088842988.1, WP_088842877.1, WP_088844465.1, WP_088843423.1, WP_088842572.1, WP_088844596.1, WP_088845180.1, WP_088843723.1, WP_088842435.1, WP_088842985.1, WP_088842987.1, WP_088842984.1, WP_088841803.1, WP_088842059.1, WP_088843878.1, WP_088842872.1, WP_088843312.1, WP_088844464.1, WP_088841390.1, WP_088843287.1